Organism: Hordeum vulgare
Source: MapMan bin assignment (PLAZA 5.0)

Classical (4):
Horvu_MOREX_2H01G576700, Horvu_MOREX_3H01G631400, Horvu_MOREX_4H01G457700, Horvu_MOREX_5H01G736800

Fasciclin-type (23):
Horvu_MOREX_1H01G158600, Horvu_MOREX_1H01G463900, Horvu_MOREX_1H01G564800, Horvu_MOREX_2H01G360300, Horvu_MOREX_2H01G391000, Horvu_MOREX_2H01G392500, Horvu_MOREX_2H01G492000, Horvu_MOREX_2H01G492100, Horvu_MOREX_2H01G517900, Horvu_MOREX_2H01G576700, Horvu_MOREX_3H01G117600, Horvu_MOREX_3H01G360900, Horvu_MOREX_3H01G532000, Horvu_MOREX_4H01G491000, Horvu_MOREX_5H01G283800, Horvu_MOREX_5H01G411800, Horvu_MOREX_5H01G421900, Horvu_MOREX_5H01G442200, Horvu_MOREX_5H01G608700, Horvu_MOREX_6H01G443600, Horvu_MOREX_7H01G255400, Horvu_MOREX_7H01G298500, Horvu_MOREX_7H01G665300

Xylogen-type (17):
Horvu_MOREX_1H01G060800 Horvu_MOREX_1H01G062900 Horvu_MOREX_1H01G439400 Horvu_MOREX_2H01G355000 Horvu_MOREX_2H01G603100 Horvu_MOREX_3H01G486100 Horvu_MOREX_4H01G277400 Horvu_MOREX_4H01G412500 Horvu_MOREX_5H01G615400 Horvu_MOREX_5H01G615500 Horvu_MOREX_5H01G615600 Horvu_MOREX_5H01G615700 Horvu_MOREX_5H01G616300 Horvu_MOREX_5H01G642200 Horvu_MOREX_5H01G642300 Horvu_MOREX_5H01G642500 Horvu_MOREX_6H01G398000

Glycosylation (9):
Horvu_MOREX_1H01G040400, Horvu_MOREX_1H01G090500, Horvu_MOREX_4H01G031300, Horvu_MOREX_5H01G049600, Horvu_MOREX_5H01G640100, Horvu_MOREX_5H01G641000, Horvu_MOREX_7H01G153100, Horvu_MOREX_7H01G375000, Horvu_MOREX_7H01G419000

MapMan bin: Cell wall organisation > cell wall proteins > hydroxyproline-rich glycoprotein activities > arabinogalactan-protein activities
Identifier: 21.4.1.1
Parent bin: Cell wall organisation > cell wall proteins > hydroxyproline-rich glycoprotein activities
Child terms with annotated genes: Cell wall organisation > cell wall proteins > hydroxyproline-rich glycoprotein activities > arabinogalactan-protein activities > classical arabinogalactan protein (4); Cell wall organisation > cell wall proteins > hydroxyproline-rich glycoprotein activities > arabinogalactan-protein activities > Fasciclin-type arabinogalactan protein (FLA) (23); Cell wall organisation > cell wall proteins > hydroxyproline-rich glycoprotein activities > arabinogalactan-protein activities > Xylogen-type arabinogalactan protein (XYP/XYLP) (17); Cell wall organisation > cell wall proteins > hydroxyproline-rich glycoprotein activities > arabinogalactan-protein activities > arabinogalactan protein glycosylation (9)
